D-Glutamine and D-glutamate metabolism in Capnocytophaga stomatis
Subsystem of 1848904.3 (emmamglass/ProbioticsAndWomensHealth), a genome-scale metabolic model of Capnocytophaga stomatis. It holds 3 reactions and 4 genes.
The model file names no subsystems; reactions are grouped by the subsystem or pathway that their identifiers have in BiGG, VMH, KEGG or MetaCyc, so a group may be only a fragment of its pathway.
The model names genes by KEGG entries, such as csto:CGC58_01845. These are probably homologs, not this organism's own genes.

1. Glutamate Racemase, EC 5.1.1.3
   L-Glutamate <=> D-Glutamate  (cytosol)
   Genes: csto:CGC58_01845

2. UDP-N-acetylmuramoyl-L-alanine:D-glutamate ligase(ADP-forming), EC 6.3.2.9
   UDP-N-acetylmuramoyl-L-alanine + ATP + D-Glutamate => UDP-N-acetylmuramoyl-L-alanyl-D-glutamate + ADP + Phosphate + H+  (cytosol)
   Genes: csto:CGC58_08110

3. UDP-N-acetylmuramate:L-alanine ligase (ADP-forming), EC 6.3.2.8
   ATP + L-Alanine + UDP-MurNAc => ADP + Phosphate + H+ + UDP-N-acetylmuramoyl-L-alanine  (cytosol)
   Genes: csto:CGC58_08090 or kst:KSMBR1_3360

Genes: csto:CGC58_01845, csto:CGC58_08110, csto:CGC58_08090, kst:KSMBR1_3360